# Chloroalkane and chloroalkene degradation - Trichormus variabilis
KEGG pathway ava00625
Organism: Trichormus variabilis (Prokaryotes > Bacteria > Cyanobacteriota > Trichormus)
Derived from the reference map by orthology, which does not show that the pathway is active here.
Class: Metabolism > Xenobiotics biodegradation and metabolism

Reactions:
Chloroacetaldehyde => Chloroacetic acid. Chloroacetaldehyde + NAD+ + H2O <=> Chloroacetic acid + NADH + H+ (R05286, EC 1.2.1.3). Catalysed by aldehyde dehydrogenase (NAD+): Ava_3615.
Chloroacetic acid => Glycolate. Chloroacetic acid + H2O <=> Glycolate + Hydrochloric acid (R05287, EC 3.8.1.3). Catalysed by haloacetate dehalogenase: Ava_2640.
trans-3-Chloro-2-propene-1-ol => trans-3-Chloroallyl aldehyde. trans-3-Chloro-2-propene-1-ol + NAD+ <=> trans-3-Chloroallyl aldehyde + NADH + H+ (R05233, EC 1.1.1.1). Catalysed by S-(hydroxymethyl)glutathione dehydrogenase / alcohol dehydrogenase: Ava_1089; alcohol dehydrogenase, propanol-preferring: Ava_4482.
trans-3-Chloroallyl aldehyde => trans-3-Chloroacrylic acid. trans-3-Chloroallyl aldehyde + H2O <=> trans-3-Chloroacrylic acid + 2 H+ (R05237, EC 1.2.1.3). Catalysed by aldehyde dehydrogenase (NAD+): Ava_3615.
cis-3-Chloro-2-propene-1-ol => cis-3-Chloroallyl aldehyde. cis-3-Chloro-2-propene-1-ol + NAD+ <=> cis-3-Chloroallyl aldehyde + NADH + H+ (R05234, EC 1.1.1.1). Catalysed by S-(hydroxymethyl)glutathione dehydrogenase / alcohol dehydrogenase: Ava_1089; alcohol dehydrogenase, propanol-preferring: Ava_4482.
cis-3-Chloroallyl aldehyde => cis-3-Chloroacrylic acid. cis-3-Chloroallyl aldehyde + H2O <=> cis-3-Chloroacrylic acid + 2 H+ (R05238, EC 1.2.1.3). Catalysed by aldehyde dehydrogenase (NAD+): Ava_3615.
Acetylene => Ethylene. Acetylene + Reduced ferredoxin + 2 H+ + ATP + H2O <=> Ethylene + Oxidized ferredoxin + ADP + Orthophosphate (R05496, EC 1.18.6.1). Catalysed by nitrogenase molybdenum-iron protein alpha chain: Ava_4248, Ava_3917; nitrogenase iron protein NifH: Ava_3916, Ava_4054, Ava_4247, Ava_4478, Ava_4046; nitrogenase molybdenum-iron protein beta chain: Ava_4249, Ava_3930.
